A KEGG organism pathway
Organism: Flavobacteriaceae bacterium AU392 (Prokaryotes > Bacteria > Bacteroidota > unclassified Flavobacteriaceae)
Derived from the reference map by orthology, which does not show that the pathway is active here.

Reactions:
* UDP-glucose <=> UDP-glucuronate. UDP-glucose + H2O + 2 NAD+ <=> UDP-glucuronate + 2 NADH + 2 H+ (R00286, EC 1.1.1.22). Catalysed by UDPglucose 6-dehydrogenase: D1817_01405.
* 2,5-Dioxopentanoate => 2-Oxoglutarate. 2,5-Dioxopentanoate + NADP+ + H2O <=> 2-Oxoglutarate + NADPH + H+ (R00264, EC 1.2.1.26). Catalysed by 2,5-dioxopentanoate dehydrogenase: D1817_15090.
* 4-Deoxy-L-threo-hex-4-enopyranuronate <=> 5-Dehydro-4-deoxy-D-glucuronate (R13196, EC 4.2.99.25). Catalysed by unsaturated pyranuronate lyase: D1817_09310.
* D-Ribulose 5-phosphate <=> D-Xylulose 5-phosphate (R01529, EC 5.1.3.1). Catalysed by ribulose-phosphate 3-epimerase: D1817_13685.

This pathway is Pentose and glucuronate interconversions - Flavobacteriaceae bacterium AU392.
KEGG pathway fbq00040
Class: Metabolism > Carbohydrate metabolism
